A KEGG organism pathway
Organism: Pseudomonas entomophila (Prokaryotes > Bacteria > other Gammaproteobacteria > Pseudomonas)
Derived from the reference map by orthology, which does not show that the pathway is active here.

## Reaction sequence 1
1. Acetyl-[acyl-carrier protein] + Malonyl-[acyl-carrier protein] => Acetoacetyl-[acp]. Acetyl-[acyl-carrier protein] + Malonyl-[acyl-carrier protein] <=> Acetoacetyl-[acp] + CO2 + Acyl-carrier protein (R04355, EC 2.3.1.179, 2.3.1.41). Catalysed by 3-oxoacyl-[acyl-carrier-protein] synthase I: PSEEN0348, fabB (PSEEN3623); 3-oxoacyl-[acyl-carrier-protein] synthase II: PSEEN0345, fabF (PSEEN1621).
2. Acetoacetyl-[acp] <=> (3R)-3-Hydroxybutanoyl-[acyl-carrier protein]. (3R)-3-Hydroxybutanoyl-[acyl-carrier protein] + NADP+ <=> Acetoacetyl-[acp] + NADPH + H+ (R04533, EC 1.1.1.100). Catalysed by 3-oxoacyl-[acyl-carrier protein] reductase: PSEEN0346, PSEEN0663, PSEEN1557, fabG (PSEEN1618), PSEEN2587, PSEEN3111.
3. (3R)-3-Hydroxybutanoyl-[acyl-carrier protein] <=> But-2-enoyl-[acyl-carrier protein]. (3R)-3-Hydroxybutanoyl-[acyl-carrier protein] <=> But-2-enoyl-[acyl-carrier protein] + H2O (R04428, EC 4.2.1.59). Catalysed by 3-hydroxyacyl-[acyl-carrier protein] dehydratase / trans-2-decenoyl-[acyl-carrier protein] isomerase: fabA (PSEEN3622); 3-hydroxyacyl-[acyl-carrier-protein] dehydratase: fabZ (PSEEN4209).
4. But-2-enoyl-[acyl-carrier protein] <=> Butyryl-[acp]. Butyryl-[acp] + NAD+ <=> But-2-enoyl-[acyl-carrier protein] + NADH + H+ (R04429, EC 1.3.1.9). Catalysed by enoyl-[acyl-carrier protein] reductase / trans-2-enoyl-CoA reductase (NAD+): PSEEN4627.
5. Butyryl-[acp] + Malonyl-[acyl-carrier protein] => 3-Oxohexanoyl-[acp]. Butyryl-[acp] + Malonyl-[acyl-carrier protein] <=> 3-Oxohexanoyl-[acp] + CO2 + Acyl-carrier protein (R04952, EC 2.3.1.179, 2.3.1.41). Catalysed by 3-oxoacyl-[acyl-carrier-protein] synthase I: PSEEN0348, fabB; 3-oxoacyl-[acyl-carrier-protein] synthase II: PSEEN0345, fabF.
6. 3-Oxohexanoyl-[acp] <=> (3R)-3-Hydroxyhexanoyl-[acyl-carrier protein]. (3R)-3-Hydroxyhexanoyl-[acyl-carrier protein] + NADP+ <=> 3-Oxohexanoyl-[acp] + NADPH + H+ (R04953, EC 1.1.1.100). Catalysed by 3-oxoacyl-[acyl-carrier protein] reductase: PSEEN0346, PSEEN0663, PSEEN1557, fabG, PSEEN2587, PSEEN3111.
7. (3R)-3-Hydroxyhexanoyl-[acyl-carrier protein] <=> trans-Hex-2-enoyl-[acp]. (3R)-3-Hydroxyhexanoyl-[acyl-carrier protein] <=> trans-Hex-2-enoyl-[acp] + H2O (R04954, EC 4.2.1.59). Catalysed by 3-hydroxyacyl-[acyl-carrier protein] dehydratase / trans-2-decenoyl-[acyl-carrier protein] isomerase: fabA; 3-hydroxyacyl-[acyl-carrier-protein] dehydratase: fabZ.
8. trans-Hex-2-enoyl-[acp] <=> Hexanoyl-[acp]. Hexanoyl-[acp] + NAD+ <=> trans-Hex-2-enoyl-[acp] + NADH + H+ (R04955, EC 1.3.1.9). Catalysed by enoyl-[acyl-carrier protein] reductase / trans-2-enoyl-CoA reductase (NAD+): PSEEN4627.
9. Hexanoyl-[acp] + Malonyl-[acyl-carrier protein] => 3-Oxooctanoyl-[acp]. Hexanoyl-[acp] + Malonyl-[acyl-carrier protein] <=> 3-Oxooctanoyl-[acp] + CO2 + Acyl-carrier protein (R04957, EC 2.3.1.179, 2.3.1.41). Catalysed by 3-oxoacyl-[acyl-carrier-protein] synthase I: PSEEN0348, fabB; 3-oxoacyl-[acyl-carrier-protein] synthase II: PSEEN0345, fabF.
10. 3-Oxooctanoyl-[acp] <=> (3R)-3-Hydroxyoctanoyl-[acyl-carrier protein]. (3R)-3-Hydroxyoctanoyl-[acyl-carrier protein] + NADP+ <=> 3-Oxooctanoyl-[acp] + NADPH + H+ (R04536, EC 1.1.1.100). Catalysed by 3-oxoacyl-[acyl-carrier protein] reductase: PSEEN0346, PSEEN0663, PSEEN1557, fabG, PSEEN2587, PSEEN3111.
11. (3R)-3-Hydroxyoctanoyl-[acyl-carrier protein] <=> trans-Oct-2-enoyl-[acp]. (3R)-3-Hydroxyoctanoyl-[acyl-carrier protein] <=> trans-Oct-2-enoyl-[acp] + H2O (R04537, EC 4.2.1.59). Catalysed by 3-hydroxyacyl-[acyl-carrier protein] dehydratase / trans-2-decenoyl-[acyl-carrier protein] isomerase: fabA; 3-hydroxyacyl-[acyl-carrier-protein] dehydratase: fabZ.
12. trans-Oct-2-enoyl-[acp] <=> Octanoyl-[acp]. Octanoyl-[acp] + NAD+ <=> trans-Oct-2-enoyl-[acp] + NADH + H+ (R04958, EC 1.3.1.9). Catalysed by enoyl-[acyl-carrier protein] reductase / trans-2-enoyl-CoA reductase (NAD+): PSEEN4627.
13. Octanoyl-[acp] + Malonyl-[acyl-carrier protein] => 3-Oxodecanoyl-[acp]. Octanoyl-[acp] + Malonyl-[acyl-carrier protein] <=> 3-Oxodecanoyl-[acp] + CO2 + Acyl-carrier protein (R04960, EC 2.3.1.179, 2.3.1.41). Catalysed by 3-oxoacyl-[acyl-carrier-protein] synthase I: PSEEN0348, fabB; 3-oxoacyl-[acyl-carrier-protein] synthase II: PSEEN0345, fabF.
14. 3-Oxodecanoyl-[acp] <=> (3R)-3-Hydroxydecanoyl-[acyl-carrier protein]. (3R)-3-Hydroxydecanoyl-[acyl-carrier protein] + NADP+ <=> 3-Oxodecanoyl-[acp] + NADPH (R04534, EC 1.1.1.100). Catalysed by 3-oxoacyl-[acyl-carrier protein] reductase: PSEEN0346, PSEEN0663, PSEEN1557, fabG, PSEEN2587, PSEEN3111.
15. (3R)-3-Hydroxydecanoyl-[acyl-carrier protein] <=> trans-Dec-2-enoyl-[acp]. (3R)-3-Hydroxydecanoyl-[acyl-carrier protein] <=> trans-Dec-2-enoyl-[acp] + H2O (R04535, EC 4.2.1.59). Catalysed by 3-hydroxyacyl-[acyl-carrier protein] dehydratase / trans-2-decenoyl-[acyl-carrier protein] isomerase: fabA; 3-hydroxyacyl-[acyl-carrier-protein] dehydratase: fabZ.
16. trans-Dec-2-enoyl-[acp] <=> Decanoyl-[acp]. Decanoyl-[acp] + NAD+ <=> trans-Dec-2-enoyl-[acp] + NADH + H+ (R04961, EC 1.3.1.9). Catalysed by enoyl-[acyl-carrier protein] reductase / trans-2-enoyl-CoA reductase (NAD+): PSEEN4627.
17. Decanoyl-[acp] + Malonyl-[acyl-carrier protein] => 3-Oxododecanoyl-[acp]. Decanoyl-[acp] + Malonyl-[acyl-carrier protein] <=> 3-Oxododecanoyl-[acp] + CO2 + Acyl-carrier protein (R04963, EC 2.3.1.179, 2.3.1.41). Catalysed by 3-oxoacyl-[acyl-carrier-protein] synthase I: PSEEN0348, fabB; 3-oxoacyl-[acyl-carrier-protein] synthase II: PSEEN0345, fabF.
18. 3-Oxododecanoyl-[acp] <=> (3R)-3-Hydroxydodecanoyl-[acyl-carrier protein]. (3R)-3-Hydroxydodecanoyl-[acyl-carrier protein] + NADP+ <=> 3-Oxododecanoyl-[acp] + NADPH + H+ (R04964, EC 1.1.1.100). Catalysed by 3-oxoacyl-[acyl-carrier protein] reductase: PSEEN0346, PSEEN0663, PSEEN1557, fabG, PSEEN2587, PSEEN3111.
19. (3R)-3-Hydroxydodecanoyl-[acyl-carrier protein] <=> trans-Dodec-2-enoyl-[acp]. (3R)-3-Hydroxydodecanoyl-[acyl-carrier protein] <=> trans-Dodec-2-enoyl-[acp] + H2O (R04965, EC 4.2.1.59). Catalysed by 3-hydroxyacyl-[acyl-carrier protein] dehydratase / trans-2-decenoyl-[acyl-carrier protein] isomerase: fabA; 3-hydroxyacyl-[acyl-carrier-protein] dehydratase: fabZ.
20. trans-Dodec-2-enoyl-[acp] <=> Dodecanoyl-[acyl-carrier protein]. Dodecanoyl-[acyl-carrier protein] + NAD+ <=> trans-Dodec-2-enoyl-[acp] + NADH + H+ (R04724, EC 1.3.1.9). Catalysed by enoyl-[acyl-carrier protein] reductase / trans-2-enoyl-CoA reductase (NAD+): PSEEN4627.
21. Dodecanoyl-[acyl-carrier protein] + Malonyl-[acyl-carrier protein] => 3-Oxotetradecanoyl-[acp]. Dodecanoyl-[acyl-carrier protein] + Malonyl-[acyl-carrier protein] <=> 3-Oxotetradecanoyl-[acp] + CO2 + Acyl-carrier protein (R04726, EC 2.3.1.179, 2.3.1.41). Catalysed by 3-oxoacyl-[acyl-carrier-protein] synthase I: PSEEN0348, fabB; 3-oxoacyl-[acyl-carrier-protein] synthase II: PSEEN0345, fabF.
22. 3-Oxotetradecanoyl-[acp] <=> (3R)-3-Hydroxytetradecanoyl-[acyl-carrier protein]. (3R)-3-Hydroxytetradecanoyl-[acyl-carrier protein] + NADP+ <=> 3-Oxotetradecanoyl-[acp] + NADPH + H+ (R04566, EC 1.1.1.100). Catalysed by 3-oxoacyl-[acyl-carrier protein] reductase: PSEEN0346, PSEEN0663, PSEEN1557, fabG, PSEEN2587, PSEEN3111.
23. (3R)-3-Hydroxytetradecanoyl-[acyl-carrier protein] <=> trans-Tetradec-2-enoyl-[acp]. (3R)-3-Hydroxytetradecanoyl-[acyl-carrier protein] <=> trans-Tetradec-2-enoyl-[acp] + H2O (R04568, EC 4.2.1.59). Catalysed by 3-hydroxyacyl-[acyl-carrier protein] dehydratase / trans-2-decenoyl-[acyl-carrier protein] isomerase: fabA; 3-hydroxyacyl-[acyl-carrier-protein] dehydratase: fabZ.
24. trans-Tetradec-2-enoyl-[acp] <=> Tetradecanoyl-[acp]. Tetradecanoyl-[acp] + NAD+ <=> trans-Tetradec-2-enoyl-[acp] + NADH + H+ (R04966, EC 1.3.1.9). Catalysed by enoyl-[acyl-carrier protein] reductase / trans-2-enoyl-CoA reductase (NAD+): PSEEN4627.
25. Tetradecanoyl-[acp] + Malonyl-[acyl-carrier protein] => 3-Oxohexadecanoyl-[acp]. Tetradecanoyl-[acp] + Malonyl-[acyl-carrier protein] <=> 3-Oxohexadecanoyl-[acp] + CO2 + Acyl-carrier protein (R04968, EC 2.3.1.179, 2.3.1.41). Catalysed by 3-oxoacyl-[acyl-carrier-protein] synthase I: PSEEN0348, fabB; 3-oxoacyl-[acyl-carrier-protein] synthase II: PSEEN0345, fabF.
26. 3-Oxohexadecanoyl-[acp] <=> (3R)-3-Hydroxypalmitoyl-[acyl-carrier protein]. (3R)-3-Hydroxypalmitoyl-[acyl-carrier protein] + NADP+ <=> 3-Oxohexadecanoyl-[acp] + NADPH + H+ (R04543, EC 1.1.1.100). Catalysed by 3-oxoacyl-[acyl-carrier protein] reductase: PSEEN0346, PSEEN0663, PSEEN1557, fabG, PSEEN2587, PSEEN3111.
27. (3R)-3-Hydroxypalmitoyl-[acyl-carrier protein] <=> trans-Hexadec-2-enoyl-[acp]. (3R)-3-Hydroxypalmitoyl-[acyl-carrier protein] <=> trans-Hexadec-2-enoyl-[acp] + H2O (R04544, EC 4.2.1.59). Catalysed by 3-hydroxyacyl-[acyl-carrier protein] dehydratase / trans-2-decenoyl-[acyl-carrier protein] isomerase: fabA; 3-hydroxyacyl-[acyl-carrier-protein] dehydratase: fabZ.
28. trans-Hexadec-2-enoyl-[acp] <=> Hexadecanoyl-[acp]. Hexadecanoyl-[acp] + NAD+ <=> trans-Hexadec-2-enoyl-[acp] + NADH + H+ (R04969, EC 1.3.1.9). Catalysed by enoyl-[acyl-carrier protein] reductase / trans-2-enoyl-CoA reductase (NAD+): PSEEN4627.

## Reaction sequence 2 (genes listed for only part of it)
1. Acetyl-CoA <=> Malonyl-CoA. ATP + Acetyl-CoA + HCO3- <=> ADP + Orthophosphate + Malonyl-CoA (R00742, EC 6.4.1.2). Catalysed by acetyl-CoA carboxylase, biotin carboxylase subunit: accC-1 (PSEEN4857); acetyl-CoA carboxylase carboxyl transferase subunit alpha: accA (PSEEN4204); acetyl-CoA carboxylase carboxyl transferase subunit beta: accD (PSEEN1691); acetyl-CoA carboxylase biotin carboxyl carrier protein: accB (PSEEN4856).
2. Malonyl-CoA => Malonyl-[acyl-carrier protein]. Malonyl-CoA + Acyl-carrier protein <=> CoA + Malonyl-[acyl-carrier protein] (R01626, EC 2.3.1.39). Catalysed by [acyl-carrier-protein] S-malonyltransferase: fabD (PSEEN1617).
3. From the substrate of step 1: Acetyl-CoA => Acetyl-[acyl-carrier protein]. Reaction R01624. No gene is listed for this step.
4. Acetyl-[acyl-carrier protein] + Malonyl-[acyl-carrier protein] => Acetoacetyl-[acp]. Reaction R04355 (PSEEN0348, fabB, PSEEN0345, fabF), as in step 1 of reaction sequence 1.
Alternative to steps 3-4: Acetyl-CoA + Malonyl-[acyl-carrier protein] => Acetoacetyl-[acp]. Acetyl-CoA + Malonyl-[acyl-carrier protein] <=> Acetoacetyl-[acp] + CoA + CO2 (R10707, EC 2.3.1.180). Catalysed by 3-oxoacyl-[acyl-carrier-protein] synthase III: PSEEN3827.

## Further reactions
Hexadecanoic acid => Palmitoyl-CoA. ATP + Hexadecanoic acid + CoA <=> AMP + Palmitoyl-CoA + Diphosphate (R01280, EC 6.2.1.3). Catalysed by long-chain-fatty-acid---CoA ligase: fadD (PSEEN3973), fadD2 (PSEEN3975).
Acyl-[acyl-carrier protein] + Malonyl-[acyl-carrier protein] => 3-Oxoacyl-[acyl-carrier protein]. Acyl-[acyl-carrier protein] + Malonyl-[acyl-carrier protein] <=> 3-Oxoacyl-[acyl-carrier protein] + CO2 + Acyl-carrier protein (R02768, EC 2.3.1.179, 2.3.1.41). Catalysed by 3-oxoacyl-[acyl-carrier-protein] synthase I: PSEEN0348, fabB; 3-oxoacyl-[acyl-carrier-protein] synthase II: PSEEN0345, fabF.
3-Oxoacyl-[acyl-carrier protein] <=> (3R)-3-Hydroxyacyl-[acyl-carrier protein]. (3R)-3-Hydroxyacyl-[acyl-carrier protein] + NADP+ <=> 3-Oxoacyl-[acyl-carrier protein] + NADPH + H+ (R02767, EC 1.1.1.100). Catalysed by 3-oxoacyl-[acyl-carrier protein] reductase: PSEEN0346, PSEEN0663, PSEEN1557, fabG, PSEEN2587, PSEEN3111.
(3R)-3-Hydroxyacyl-[acyl-carrier protein] <=> trans-2,3-Dehydroacyl-[acyl-carrier protein]. (3R)-3-Hydroxyacyl-[acyl-carrier protein] <=> trans-2,3-Dehydroacyl-[acyl-carrier protein] + H2O (R10208, EC 4.2.1.59). Catalysed by 3-hydroxyacyl-[acyl-carrier protein] dehydratase / trans-2-decenoyl-[acyl-carrier protein] isomerase: fabA; 3-hydroxyacyl-[acyl-carrier-protein] dehydratase: fabZ.
trans-2,3-Dehydroacyl-[acyl-carrier protein] <=> Acyl-[acyl-carrier protein]. Acyl-[acyl-carrier protein] + NAD+ <=> trans-2,3-Dehydroacyl-[acyl-carrier protein] + NADH + H+ (R01403, EC 1.3.1.9). Catalysed by enoyl-[acyl-carrier protein] reductase / trans-2-enoyl-CoA reductase (NAD+): PSEEN4627.
Hexadecanoyl-[acp] + Malonyl-[acyl-carrier protein] => 3-Oxostearoyl-[acp]. Hexadecanoyl-[acp] + Malonyl-[acyl-carrier protein] <=> 3-Oxostearoyl-[acp] + Acyl-carrier protein + CO2 (R07762, EC 2.3.1.179, 2.3.1.41). Catalysed by 3-oxoacyl-[acyl-carrier-protein] synthase I: PSEEN0348, fabB; 3-oxoacyl-[acyl-carrier-protein] synthase II: PSEEN0345, fabF.
3-Oxostearoyl-[acp] <=> (3R)-3-Hydroxyoctadecanoyl-[acyl-carrier protein]. 3-Oxostearoyl-[acp] + NADPH + H+ <=> (3R)-3-Hydroxyoctadecanoyl-[acyl-carrier protein] + NADP+ (R07763, EC 1.1.1.100). Catalysed by 3-oxoacyl-[acyl-carrier protein] reductase: PSEEN0346, PSEEN0663, PSEEN1557, fabG, PSEEN2587, PSEEN3111.
(3R)-3-Hydroxyoctadecanoyl-[acyl-carrier protein] <=> (2E)-Octadecenoyl-[acp]. (3R)-3-Hydroxyoctadecanoyl-[acyl-carrier protein] <=> (2E)-Octadecenoyl-[acp] + H2O (R07764, EC 2.3.1.-, 4.2.1.-). Catalysed by 3-hydroxyacyl-[acyl-carrier-protein] dehydratase: fabZ.
trans-Dec-2-enoyl-[acp] <=> cis-Dec-3-enoyl-[acp] (R07639, EC 5.3.3.14). Catalysed by 3-hydroxyacyl-[acyl-carrier protein] dehydratase / trans-2-decenoyl-[acyl-carrier protein] isomerase: fabA.
Long-chain fatty acid => Long-chain acyl-CoA. ATP + Long-chain fatty acid + CoA <=> AMP + Diphosphate + Long-chain acyl-CoA (R00390, EC 6.2.1.3). Catalysed by long-chain-fatty-acid---CoA ligase: fadD, fadD2.

## Other genes on the map
PSEEN0361: putative acyl carrier protein (ACP) [K02078]
PSEEN0362: putative acyl carrier protein [K02078]
acpP (PSEEN1620): acyl carrier protein AcpP [K02078]

## Compounds on the reference map, across all species
Acetyl-CoA; Malonyl-CoA; Palmitoyl-CoA; Acyl-[acyl-carrier protein]; Acyl-carrier protein; Hexadecanoic acid; Malonate; Long-chain fatty acid; 3-Oxoacyl-[acyl-carrier protein]; trans-2,3-Dehydroacyl-[acyl-carrier protein]; (9Z)-Octadecenoic acid; Oleoyl-[acyl-carrier protein]; Malonyl-[acyl-carrier protein]; (3R)-3-Hydroxyacyl-[acyl-carrier protein]; Octadecanoic acid; Decanoic acid; Dodecanoic acid; Long-chain acyl-CoA; Acetyl-[acyl-carrier protein]; Octadecanoyl-[acyl-carrier protein]; cis-Dec-3-enoyl-[acp]; But-2-enoyl-[acyl-carrier protein]; (3R)-3-Hydroxybutanoyl-[acyl-carrier protein]; (3R)-3-Hydroxydecanoyl-[acyl-carrier protein]; (3R)-3-Hydroxyoctanoyl-[acyl-carrier protein]; (3R)-3-Hydroxypalmitoyl-[acyl-carrier protein]; (3R)-3-Hydroxytetradecanoyl-[acyl-carrier protein]; Dodecanoyl-[acyl-carrier protein]; Acetoacetyl-[acp]; Butyryl-[acp]; 3-Oxohexanoyl-[acp]; (3R)-3-Hydroxyhexanoyl-[acyl-carrier protein]; trans-Hex-2-enoyl-[acp]; Hexanoyl-[acp]; 3-Oxooctanoyl-[acp]; trans-Oct-2-enoyl-[acp]; Octanoyl-[acp]; 3-Oxodecanoyl-[acp]; trans-Dec-2-enoyl-[acp]; Decanoyl-[acp]; 3-Oxododecanoyl-[acp]; (3R)-3-Hydroxydodecanoyl-[acyl-carrier protein]; trans-Dodec-2-enoyl-[acp]; 3-Oxotetradecanoyl-[acp]; trans-Tetradec-2-enoyl-[acp]; Tetradecanoyl-[acp]; 3-Oxohexadecanoyl-[acp]; trans-Hexadec-2-enoyl-[acp]; Hexadecanoyl-[acp]; Octanoic acid; Tetradecanoic acid; (9Z)-Hexadecenoic acid; 3-Oxostearoyl-[acp]; (3R)-3-Hydroxyoctadecanoyl-[acyl-carrier protein]; (2E)-Octadecenoyl-[acp]; Hexadecenoyl-[acyl-carrier protein]; Long-chain acyl-[acyl-carrier protein]; n-7 Unsaturated acyl-[acyl-carrier protein]

Name of this pathway: Fatty acid biosynthesis - Pseudomonas entomophila
KEGG pathway pen00061
Class: Metabolism > Lipid metabolism

## Modules complete in this genome
beta-Oxidation, acyl-CoA synthesis (M00086)
Fatty acid biosynthesis, initiation (M00082)
Fatty acid biosynthesis, elongation (M00083)

## Related pathways
Citrate cycle (TCA cycle); Fatty acid degradation; Mycolic acid biosynthesis; beta-Alanine metabolism; Glycerolipid metabolism; Glycerophospholipid metabolism; Pyruvate metabolism; Lipoic acid metabolism
